AGORA2 Clostridium tertium Gcol A43 Gcol A43 1: Exchange/demand reaction
Organism: Clostridium tertium Gcol A43 Gcol A43 1
150 reactions and 110 genes.

1. Demand for ATP, Cytosolic (DM_atp_c_)
   ATP + H2O -> ADP + H+ + phosphate  (cytosol)

2. DNA replication (dreplication)
   -> DNA replication  (cytosol)
   Genes: DR029_RS10720 and DR029_RS10715 and (DR029_RS11875 or DR029_RS13605 or DR029_RS01415) and DR029_RS05805 and DR029_RS11435 and DR029_RS11975 and DR029_RS00880 and DR029_RS04185 and DR029_RS12915 and unknown genes and DR029_RS11970 and DR029_RS12920 and DR029_RS12000 and DR029_RS09480 and DR029_RS04345 and (DR029_RS05665 or DR029_RS03430) and DR029_RS13770 and unknown gene and DR029_RS05595 and DR029_RS00885 and DR029_RS16700 and DR029_RS11995

3. Protein biosynthesis (pbiosynthesis)
   -> Protein biosynthesis  (cytosol)
   Genes: DR029_RS15470 and DR029_RS11965 and DR029_RS15490 and DR029_RS06005 and unknown gene and DR029_RS05585 and DR029_RS16535 and (DR029_RS15480 or DR029_RS07835) and DR029_RS15615 and DR029_RS12560 and DR029_RS15495 and unknown gene and DR029_RS15610 and DR029_RS04340 and (DR029_RS01800 or DR029_RS14150) and DR029_RS14460 and DR029_RS09825 and DR029_RS15485 and DR029_RS16605 and DR029_RS15565 and DR029_RS15580 and DR029_RS15540 and (DR029_RS09755 or DR029_RS09750) and DR029_RS15550 and DR029_RS15585 and DR029_RS05645 and DR029_RS15525 and (DR029_RS15940 or DR029_RS01795) and DR029_RS11855 and unknown genes and DR029_RS15625 and DR029_RS05795 and DR029_RS15530 and DR029_RS09410 and DR029_RS14790 and DR029_RS05625 and (DR029_RS12525 or DR029_RS02975) and DR029_RS17240 and DR029_RS15545 and DR029_RS04250 and DR029_RS15560 and DR029_RS15555 and DR029_RS01605 and DR029_RS17250 and DR029_RS03965 and DR029_RS15440 and DR029_RS05690 and DR029_RS15445 and DR029_RS15600 and DR029_RS05485 and DR029_RS04690 and DR029_RS09375 and DR029_RS15590 and unknown gene and DR029_RS17275 and DR029_RS07150 and DR029_RS15595 and DR029_RS15605 and (DR029_RS01310 or DR029_RS15830) and DR029_RS07320 and DR029_RS01290 and DR029_RS15620 and DR029_RS05750 and DR029_RS09580 and DR029_RS15570 and DR029_RS17245 and DR029_RS15575 and DR029_RS01285 and DR029_RS07160 and unknown gene and DR029_RS17270 and DR029_RS15535 and DR029_RS11870 and (DR029_RS01315 or DR029_RS15835) and DR029_RS17220 and DR029_RS11880

4. RNA transcription (rtranscription)
   -> RNA transcription  (cytosol)
   Genes: unknown gene and DR029_RS17255 and DR029_RS16475 and DR029_RS11960 and DR029_RS05525 and DR029_RS04180 and unknown genes and DR029_RS05630 and DR029_RS15475 and unknown gene and DR029_RS17260 and DR029_RS05675

Boundary reactions, cytosol, leaves the system: 2-(Hydroxymethyl)phenol; 4-Hydroxy-benzyl alcohol; 5-deoxyribose; Hydroquinone.

Boundary reactions, cytosol, both ways: 4,5-dihydroxy-2,3-pentanedione; Produced biomass; Peptidoglycan polymer (n-1 subunits).

Boundary reactions, extracellular space, both ways: 1,2-Diacyl-sn-glycerol (dioctadecanoyl, n-C18:0); 1,5-Diaminopentane; meso-2,6-Diaminoheptanedioate; 2-Dehydro-3-deoxy-D-gluconate; L-cysteate(1-); Tyr-194 of apo-glycogenin protein (primer for glycogen synthesis); Acetate; Acetaldehyde; N-acetyl-D-glucosamine; Adenosylcobalamin; D-alanine; L-alanine; L-alanyl-L-aspartate; L-alanyl-L-glutamine; L-alanyl-L-glutamate; L-alanylglycine; L-alanyl-L-histidine; L-alanyl-L-leucine; L-alanyl-L-threonine; Allantoin; L-arabinose; Arbutin; L-arginine; Biotin; Butyrate; butanesulfonate; calcium(2+); Cob(I)alamin; Cob(II)alamin; Cadmium; cellobiose; L-cysteinylglycine; Chloride; Carbon dioxide; Co2+; chromate; cytosine; Cu2+; 2-deoxy-D-ribose; Ethanolamine; ethanesulfonate; Ethanol; Fe2+; Fe3+; Ferrichrome; Folate; Formate; D-Fructose; Fumarate; D-Galactose; galactitol; D-Glucosamine; D-glucose; L-glutamate; Glycyl-L-asparagine; Glycyl-L-aspartate; glycine betaine; Glycerol; Glycerol 3-phosphate; Gly-Cys; Glycyl-L-glutamine; Glycyl-L-glutamate; glycogen, structure 2 (glycogenin-1,6-{7[1,4-Glc], 4[1,4-Glc]}); glycogen, structure 4 (glycogenin-1,6-{2[1,4-Glc], [1,4-Glc]}); glycogen, structure 5 (glycogenin-2[1,4-Glc]); Glycylleucine; Glycyl-L-methionine; Glycylphenylalanine; Glycylproline; Glycyl-L-tyrosine; proton; Hydrogen; Water; hexanesulfonate; Hg2+; L-histidine; Hypoxanthine; L-isoleucine; Isethionic acid; potassium; L-lactate; Lactose; L-leucine; L-lysine; Maltose; Maltohexaose; maltotriose; D-Mannose; mannotriose (beta-1,4); Melibiose; D-Methionine; L-methionine; L-methionyl-L-alanine; L-methionine-R-sulfoxide; L-Methionine Sulfoxide; magnesium; Mn2+; D-Mannitol; 3-(n-Morpholino)Propanesulfonic Acid; Menaquinone 7; methanesulfonate; Sodium; Ammonium; NMN; Nitrite; Nitrate; O2; Ornithine; Lead; L-phenylalanine; Protoheme; hydrogenphosphate; (R)-Pantothenate; Diphosphate; L-proline; Putrescine; D-ribose; Riboflavin; Salicin; D-glucitol; L-serine; Siroheme; sulfate; Spermidine; starch, structure 1 (1,6-{7[1,4-Glc], 4[1,4-Glc]}); starch, structure 2 (1,6-{2[1,4-Glc], [1,4-Glc]}); Stachyose; Succinate; Sucrose; sulfoacetate; Taurine; Thiamin; Trehalose; L-tryptophan; L-tyrosine; uracil; L-valine; Xanthine; Zinc.